A KEGG organism pathway
Organism: Caminibacter mediatlanticus (Prokaryotes > Bacteria > Campylobacterota > Caminibacter)
The steps and any description are KEGG's general ones. This genome's genes are matched to them by orthology.

## Genes
- secY (FE773_02015): preprotein translocase subunit SecY [K03076]
- secE (FE773_00085): preprotein translocase subunit SecE [K03073]
- secG (FE773_00930): preprotein translocase subunit SecG [K03075]
- secD (FE773_02285): protein translocase subunit SecD [K03072]
- secF (FE773_02290): protein translocase subunit SecF [K03074]
- yajC (FE773_02280): preprotein translocase subunit YajC [K03210]
- yidC (FE773_06710): membrane protein insertase YidC [K03217]
- secA (FE773_05980): preprotein translocase subunit SecA [K03070; EC 7.4.2.8]
- FE773_08270: signal recognition particle protein [K03106; EC 3.6.5.4]
- ffs (FE773_08895): signal recognition particle sRNA small type [K01983]
- ftsY (FE773_08595): signal recognition particle-docking protein FtsY [K03110]
- tatA (FE773_04495): twin-arginine translocase TatA/TatE family subunit [K03116]
- tatB (FE773_00780): twin-arginine translocase subunit TatB [K03117]
- tatC (FE773_04490): twin-arginine translocase subunit TatC [K03118]
- lepB (FE773_07585): signal peptidase I [K03100; EC 3.4.21.89]
- FE773_04675: lipoprotein signal peptidase [K03101; EC 3.4.23.36]

This pathway is Protein export - Caminibacter mediatlanticus.
KEGG pathway cmed03060
Class: Genetic Information Processing > Folding, sorting and degradation

The protein export is the active transport of proteins from the cytoplasm to the exterior of the cell, or to the periplasmic compartment in Gram-negative bacteria. The sec dependent pathway is the general protein export system that transports newly synthesized proteins into or across the cell membrane. The translocation channel is formed from a conserved trimeric membrane protein complex, called the Sec61/SecY complex. The twin-arginine translocation (Tat) pathway is another protein transport system that transports folded proteins in bacteria, archaea, and chloroplasts. Many Tat systems comprise three functionally different membrane proteins, TatA, TatB, and TatC, but TatA and TatE seem to have overlapping functions, with TatA having by far the more important role.
